EMBL GEMs Mycobacterium elephantis Lipa: Folate Metabolism
Organism: Mycobacterium elephantis Lipa
12 reactions and 13 genes.
The model file names no subsystems; reactions are grouped by the subsystem or pathway that their identifiers have in BiGG, VMH, KEGG or MetaCyc, so a group may be only a fragment of its pathway.

1. Folate reductase (FOLR2), EC 1.5.1.3
   NADPH + Folate => 7,8-Dihydrofolate + NADP+  (cytosol)
   Genes: ABQF28_RS16735

2. Glycolaldehyde dehydrogenase (GCALDD), EC 1.2.1.21
   Glycolaldehyde + H2O + NAD+ => Glycolate + 2 H+ + NADH  (cytosol)
   Genes: WP_046750267.1 or WP_046751801.1

3. 2-amino-4-hydroxy-6-hydroxymethyldihydropteridine diphosphokinase (HPPK)
   ATP + 2 Amino 4 hydroxy 6 hydroxymethyl 7 8 dihydropteridine => AMP + H+ + 2 Amino 4 hydroxy 6 hydroxymethyl 7 8 dihydropteridine diphosphate  (cytosol)
   Genes: WP_046753163.1

4. Dihydropteroate synthase (FOLD3), EC 2.5.1.15
   4-Aminobenzoate + 2 Amino 4 hydroxy 6 hydroxymethyl 7 8 dihydropteridine diphosphate => Dihydropteroate + Diphosphate  (cytosol)
   Genes: folP or WP_084730421.1

5. Aminomethyltransferase (FOMETRi), EC 2.1.2.10
   5-Formyltetrahydrofolate + H+ => H2O + 5,10-Methenyltetrahydrofolate  (cytosol)
   Genes: WP_046754013.1 or WP_084730300.1

6. Methenyltetrahydrofolate cyclohydrolase (MTHFC), EC 3.5.4.9
   H2O + 5,10-Methenyltetrahydrofolate <=> 10-Formyltetrahydrofolate + H+  (cytosol)
   Genes: WP_046752851.1

7. Formyltetrahydrofolate deformylase (FTHFD), EC 3.5.1.10
   10-Formyltetrahydrofolate + H2O => Formate + H+ + 5,6,7,8-Tetrahydrofolate  (cytosol)
   Genes: purU

8. Glycine Cleavage System (GLYCL), EC 2.1.2.10
   Glycine + NAD+ + 5,6,7,8-Tetrahydrofolate => CO2 + 5,10-Methylenetetrahydrofolate + NADH + Ammonium  (cytosol)
   Genes: gcvH

9. Methylenetetrahydrofolate dehydrogenase (NADP) (MTHFD), EC 1.5.1.5
   5,10-Methylenetetrahydrofolate + NADP+ <=> 5,10-Methenyltetrahydrofolate + NADPH  (cytosol)
   Genes: WP_046752851.1

10. Tetrahydrofolate aminomethyltransferase (THFAT), EC 2.1.2.10
   H2O + 5,10-Methenyltetrahydrofolate => 5-Formyltetrahydrofolate + H+  (cytosol)
   Genes: WP_046751978.1

11. 5 formethyltetrahydrofolate cyclo ligase (FTHFCL), EC 6.3.3.2
   5-Formyltetrahydrofolate + ATP => ADP + 5,10-Methenyltetrahydrofolate + Phosphate  (cytosol)
   Genes: WP_084730300.1

12. Methylenetetrahydrofolate dehydrogenase  NAD (MTHFD2i), EC 1.5.1.15
   5,10-Methylenetetrahydrofolate + NAD+ => 5,10-Methenyltetrahydrofolate + NADH  (cytosol)
   Genes: ABQF28_RS19805 or WP_046752851.1

Genes: folP, WP_084730421.1, ABQF28_RS16735, WP_046754013.1, WP_084730300.1, purU, WP_046750267.1, WP_046751801.1, gcvH, WP_046753163.1, WP_046752851.1, ABQF28_RS19805, WP_046751978.1